A KEGG organism pathway
Organism: Bacteroides caccae (Prokaryotes > Bacteria > Bacteroidota > Bacteroides)
The steps and any description are KEGG's general ones. This genome's genes are matched to them by orthology.

## Reaction sequence 1
(1) Propanoyl-CoA => (S)-Methylmalonyl-CoA. ATP + Propanoyl-CoA + HCO3- <=> ADP + Orthophosphate + (S)-Methylmalonyl-CoA (R01859, EC 6.4.1.3). Catalysed by propionyl-CoA carboxylase beta subunit: CGC64_17635, CGC64_15555.
(2) (S)-Methylmalonyl-CoA <=> (R)-Methylmalonyl-CoA. (R)-Methylmalonyl-CoA <=> (S)-Methylmalonyl-CoA (R02765, EC 5.1.99.1). Catalysed by methylmalonyl-CoA/ethylmalonyl-CoA epimerase: mce (CGC64_16650).
(3) (R)-Methylmalonyl-CoA <=> Succinyl-CoA (R00833, EC 5.4.99.2). Catalysed by methylmalonyl-CoA mutase: CGC64_18340, mutA (CGC64_18345).

## Further reactions
* L-Leucine <=> 4-Methyl-2-oxopentanoate. L-Leucine + 2-Oxoglutarate <=> 4-Methyl-2-oxopentanoate + L-Glutamate (R01090, EC 2.6.1.42). Catalysed by branched-chain amino acid aminotransferase: CGC64_06200.
* 4-Methyl-2-oxopentanoate + Thiamin diphosphate => 3-Methyl-1-hydroxybutyl-ThPP. 4-Methyl-2-oxopentanoate + Thiamin diphosphate <=> 3-Methyl-1-hydroxybutyl-ThPP + CO2 (R07601, EC 1.2.4.4). Catalysed by 2-oxoisovalerate dehydrogenase E1 component: CGC64_10220.
* 3-Methyl-1-hydroxybutyl-ThPP + Enzyme N6-(lipoyl)lysine <=> [Dihydrolipoyllysine-residue (2-methylpropanoyl)transferase] S-(3-methylbutanoyl)dihydrolipoyllysine + Thiamin diphosphate (R07602, EC 1.2.4.4). Catalysed by 2-oxoisovalerate dehydrogenase E1 component: CGC64_10220.
* Enzyme N6-(dihydrolipoyl)lysine => Enzyme N6-(lipoyl)lysine. Enzyme N6-(dihydrolipoyl)lysine + NAD+ <=> Enzyme N6-(lipoyl)lysine + NADH + H+ (R07618, EC 1.8.1.4). Catalysed by dihydrolipoyl dehydrogenase: lpdA (CGC64_03615), lpdA (CGC64_10205).
* 3-Methyl-2-oxobutanoic acid + Thiamin diphosphate => 2-Methyl-1-hydroxypropyl-ThPP. 3-Methyl-2-oxobutanoic acid + Thiamin diphosphate <=> 2-Methyl-1-hydroxypropyl-ThPP + CO2 (R07599, EC 1.2.4.4). Catalysed by 2-oxoisovalerate dehydrogenase E1 component: CGC64_10220.
* 2-Methyl-1-hydroxypropyl-ThPP + Enzyme N6-(lipoyl)lysine <=> [Dihydrolipoyllysine-residue (2-methylpropanoyl)transferase] S-(2-methylpropanoyl)dihydrolipoyllysine + Thiamin diphosphate (R07600, EC 1.2.4.4). Catalysed by 2-oxoisovalerate dehydrogenase E1 component: CGC64_10220.
* (S)-3-Methyl-2-oxopentanoic acid + Thiamin diphosphate => 2-Methyl-1-hydroxybutyl-ThPP. (S)-3-Methyl-2-oxopentanoic acid + Thiamin diphosphate <=> 2-Methyl-1-hydroxybutyl-ThPP + CO2 (R07603, EC 1.2.4.4). Catalysed by 2-oxoisovalerate dehydrogenase E1 component: CGC64_10220.
* Enzyme N6-(lipoyl)lysine + 2-Methyl-1-hydroxybutyl-ThPP => [Dihydrolipoyllysine-residue (2-methylpropanoyl)transferase] S-(2-methylbutanoyl)dihydrolipoyllysine + Thiamin diphosphate. 2-Methyl-1-hydroxybutyl-ThPP + Enzyme N6-(lipoyl)lysine <=> [Dihydrolipoyllysine-residue (2-methylpropanoyl)transferase] S-(2-methylbutanoyl)dihydrolipoyllysine + Thiamin diphosphate (R07604, EC 1.2.4.4). Catalysed by 2-oxoisovalerate dehydrogenase E1 component: CGC64_10220.
* L-Valine <=> 3-Methyl-2-oxobutanoic acid. L-Valine + 2-Oxoglutarate <=> 3-Methyl-2-oxobutanoic acid + L-Glutamate (R01214, EC 2.6.1.42). Catalysed by branched-chain amino acid aminotransferase: CGC64_06200.
* L-Isoleucine <=> (S)-3-Methyl-2-oxopentanoic acid. L-Isoleucine + 2-Oxoglutarate <=> (S)-3-Methyl-2-oxopentanoic acid + L-Glutamate (R02199, EC 2.6.1.42). Catalysed by branched-chain amino acid aminotransferase: CGC64_06200.

This pathway is Valine, leucine and isoleucine degradation - Bacteroides caccae.
KEGG pathway bcac00280
Class: Metabolism > Amino acid metabolism
